Dimethylallyl diphosphate biosynthesis in Tessaracoccus defluvii

Class: Isoprenoid biosynthesis. Proteins placed by automatic annotation (unreviewed entries).

Sub-pathway: dimethylallyl diphosphate from (2E)-4-hydroxy-3-methylbutenyl diphosphate
Step 1 of 1: 4-hydroxy-3-methylbut-2-enyl diphosphate reductase (EC 1.17.7.4). Genes: ispH (H9L22_09865, A0A7H0H266)
  dimethylallyl diphosphate + 2 oxidized [2Fe-2S]-[ferredoxin] + H2O = (2E)-4-hydroxy-3-methylbut-2-enyl diphosphate + 2 reduced [2Fe-2S]-[ferredoxin] + 2 H(+) [RHEA:24825]
  isopentenyl diphosphate + 2 oxidized [2Fe-2S]-[ferredoxin] + H2O = (2E)-4-hydroxy-3-methylbut-2-enyl diphosphate + 2 reduced [2Fe-2S]-[ferredoxin] + 2 H(+) [RHEA:24488]
